Organism: Oryza glumipatula. Proteins placed by automatic annotation (unreviewed entries).

Member: 2-(3-amino-3-carboxypropyl)histidine synthase (EC 2.5.1.108). Genes: OGLUM02G38300 (A0A0D9Z029)
  L-histidyl-[translation elongation factor 2] + S-adenosyl-L-methionine = 2-[(3S)-amino-3-carboxypropyl]-L-histidyl-[translation elongation factor 2] + S-methyl-5'-thioadenosine + H(+) [RHEA:36783]
Member: diphthine methyl ester synthase (EC 2.1.1.314). Genes: OGLUM03G18160 (A0A0D9Z7H1)
  2-[(3S)-amino-3-carboxypropyl]-L-histidyl-[translation elongation factor 2] + 4 S-adenosyl-L-methionine = diphthine methyl ester-[translation elongation factor 2] + 4 S-adenosyl-L-homocysteine + 3 H(+) [RHEA:42652]
Other members. Genes: OGLUM11G08800 (A0A0E0BHL3)

Pathway: peptidyl-diphthamide biosynthesis (protein modification) in Oryza glumipatula.
